AGORA2 Marinospirillum alkaliphilum DSM 21637: Inositol phosphate metabolism
Organism: Marinospirillum alkaliphilum DSM 21637
3 reactions and 2 genes.
Reactions are grouped by the subsystem they have in other AGORA2 strains.

reaction | equation | compartment | EC | gene rule | PMID
Myo-Inositol 1-Phosphatase | H2O + 1D-myo-inositol 1-phosphate(2-) → myo-inositol + phosphate | cytoplasm | 3.1.3.25 | BT114_RS09410 or BT114_RS03345 | -
Myo-Inositol 3-Phosphatase | H2O + 1D-myo-inositol 3-phosphate(2-) → myo-inositol + phosphate | cytoplasm | 3.1.3.25 | BT114_RS09410 or BT114_RS03345 | -
Myo-Inositol 4-Phosphatase | H2O + 1D-myo-inositol 4-phosphate(2-) → myo-inositol + phosphate | cytoplasm | 3.1.3.25 | BT114_RS09410 or BT114_RS03345 | -

Genes: BT114_RS09410, BT114_RS03345